One subsystem of 1841863.17 (emmamglass/ProbioticsAndWomensHealth), a genome-scale metabolic model of Gordonibacter massiliensis (ex Traore et al. 2017): 4 reactions and 3 genes.
The model file names no subsystems; reactions are grouped by the subsystem or pathway that their identifiers have in BiGG, VMH, KEGG or MetaCyc, so a group may be only a fragment of its pathway.
Identifiers like pcq:PcP3B5_13480 are KEGG genes, often of other species, which seem to stand in for this genome's matching genes.

1. 4-Hydroxybenzaldehyde:NADP+ oxidoreductase, EC 1.2.1.7
   p-Hydroxybenzaldehyde + H2O + NADP <-> 4-Hydroxybenzoate + NADPH + 2 H+  (cytosol)
   Genes: pcq:PcP3B5_13480

2. Aromatic Alcohol:Nad+ Oxidoreductase, EC 1.1.1.90
   Phenylcarbinol + NAD <-> Benzaldehyde + NADH + H+  (cytosol)
   Genes: gpa:GPA_04320

3. 4-Methylmuconolactone lyase (decyclizing), EC 5.5.1.1, 5.5.1.7
   4-Methylmuconolactone -> H+ + 3-Methyl-cis,cis-muconate  (cytosol)
   Genes: gms:SOIL9_38760

4. muconate cycloisomerase, EC 5.5.1.1
   3-Methyl-cis,cis-muconate + H+ <-> 3-Methylmuconolactone  (cytosol)
   Genes: gms:SOIL9_38760

Genes: pcq:PcP3B5_13480, gpa:GPA_04320, gms:SOIL9_38760

Subsystem: Toluene degradation